UMP biosynthesis via de novo pathway in Microterricola gilva

Class: Pyrimidine metabolism. Proteins placed by automatic annotation (unreviewed entries).

Sub-pathway: (S)-dihydroorotate from bicarbonate
Step 1 of 3: carbamoyl-phosphate synthase (glutamine-hydrolyzing) (EC 6.3.5.5); glutaminase (EC 3.5.1.2). Genes: carA (EV379_1349, A0A4Q8AKI4)
  hydrogencarbonate + L-glutamine + 2 ATP + H2O = carbamoyl phosphate + L-glutamate + 2 ADP + phosphate + 2 H(+) [RHEA:18633]
  L-glutamine + H2O = L-glutamate + NH4(+) [RHEA:15889]
Step 1 of 3: carbamoyl-phosphate synthase (glutamine-hydrolyzing) (EC 6.3.5.5); carbamoyl-phosphate synthase (ammonia) (EC 6.3.4.16). Genes: carB (EV379_1350, A0A4Q8ALT4)
  hydrogencarbonate + L-glutamine + 2 ATP + H2O = carbamoyl phosphate + L-glutamate + 2 ADP + phosphate + 2 H(+) [RHEA:18633]
  hydrogencarbonate + NH4(+) + 2 ATP = carbamoyl phosphate + 2 ADP + phosphate + 2 H(+) [RHEA:18029]
Step 2 of 3: aspartate carbamoyltransferase (EC 2.1.3.2). Genes: pyrB (EV379_1346, A0A4Q8AKI3)
  carbamoyl phosphate + L-aspartate = N-carbamoyl-L-aspartate + phosphate + H(+) [RHEA:20013]
Step 3 of 3: dihydroorotase (EC 3.5.2.3). Genes: pyrC (EV379_1347, A0A4Q8AKU1)
  (S)-dihydroorotate + H2O = N-carbamoyl-L-aspartate + H(+) [RHEA:24296]

Sub-pathway: orotate from (S)-dihydroorotate (quinone route)
Step 1 of 1: dihydroorotate dehydrogenase (quinone) (EC 1.3.5.2). Genes: pyrD (EV379_1802, A0A4Q8ALW6)
  (S)-dihydroorotate + a quinone = orotate + a quinol [RHEA:30187]

Sub-pathway: UMP from orotate
Step 1 of 2: orotate phosphoribosyltransferase (EC 2.4.2.10). Genes: pyrE (EV379_0097, A0A4Q8AHH0)
  orotidine 5'-phosphate + diphosphate = orotate + 5-phospho-alpha-D-ribose 1-diphosphate [RHEA:10380]
Step 2 of 2: orotidine-5'-phosphate decarboxylase (EC 4.1.1.23). Genes: EV379_1351 (A0A4Q8AKI6)
  orotidine 5'-phosphate + H(+) = UMP + CO2 [RHEA:11596]
